Glycerophospholipid metabolism in Oceanibaculum pacificum MCCC 1A02656
Subsystem of EMBL GEMs Oceanibaculum pacificum MCCC 1A02656, a genome-scale metabolic model of Oceanibaculum pacificum MCCC 1A02656. It holds 120 reactions and 24 genes.
The model file names no subsystems; reactions are grouped by the subsystem or pathway that their identifiers have in BiGG, VMH, KEGG or MetaCyc, so a group may be only a fragment of its pathway.

- Dodecanoyl-ACP (n-C12:0ACP) + H+ + Phosphate => Acyl carrier protein + Dodecanoly-phosphate (n-C12:0) in the cytosol. Acyl-(acyl carrier protein):phosphate acyltransferase (C12:0), encoded by WP_067554263.1 or (WP_067553416.1 and WP_067554263.1).
- Dodecanoly-phosphate (n-C12:0) + Glycerol 3-phosphate => 1-dodecanoyl-sn-glycerol 3-phosphate + H+ + Phosphate in the cytosol. Acyl-phosphate:glycerol-3-phosphate acyltransferase (C12:0), encoded by WP_067552883.1.
- 1-dodecanoyl-sn-glycerol 3-phosphate + Dodecanoyl-ACP (n-C12:0ACP) => Acyl carrier protein + 1,2-didodecanoyl-sn-glycerol 3-phosphate in the cytosol. 1-tetradecanoyl-sn-glycerol 3-phosphate O-acyltransferase (n-C12:0) (EC 2.3.1.51), encoded by WP_067551477.1 or WP_067558515.1.
- CTP + H+ + 1,2-didodecanoyl-sn-glycerol 3-phosphate => CDP-1,2-didodecanoylglycerol + Diphosphate in the cytosol. CDP-diacylglycerol synthetase (n-C12:0) (EC 2.7.7.41), encoded by WP_084462766.1.
- CDP-1,2-didodecanoylglycerol + Glycerol 3-phosphate => CMP + H+ + Phosphatidylglycerophosphate (didodecanoyl, n-C12:0) in the cytosol. Phosphatidylglycerol synthase (n-C12:0) (EC 2.7.8.5), encoded by WP_067554676.1 or WP_084462608.1.
- H2O + Phosphatidylglycerophosphate (didodecanoyl, n-C12:0) => Phosphatidylglycerol (didodecanoyl, n-C12:0) + Phosphate in the cytosol. Phosphatidylglycerol phosphate phosphatase (n-C14:0) (EC 3.1.3.27), encoded by WP_067554191.1.
- Dodecanoly-phosphate (n-C12:0) + H2O => Dodecanoate (n-C12:0) + 2 H+ + Phosphate in the cytosol. Acylphosphatase (C12:0), encoded by WP_067560281.1.
- 2-Acyl-sn-glycero-3-phosphoethanolamine (n-C12:0) + ATP + Dodecanoate (n-C12:0) => AMP + Phosphatidylethanolamine (didodecanoyl, n-C12:0) + Diphosphate in the cytosol. 2-acyl-glycerophospho-ethanolamine acyltransferase (n-C12:0), encoded by WP_084462635.1 or WP_084462804.1.
- H+ + Myristoyl-ACP (n-C14:0ACP) + Phosphate => Acyl carrier protein + Tetradecanoyl-phosphate (n-C14:0) in the cytosol. Acyl-(acyl carrier protein):phosphate acyltransferase (C14:0), encoded by WP_067554263.1 or (WP_067553416.1 and WP_067554263.1).
- Glycerol 3-phosphate + Tetradecanoyl-phosphate (n-C14:0) => 1-tetradecanoyl-sn-glycerol 3-phosphate + H+ + Phosphate in the cytosol. Acyl-phosphate:glycerol-3-phosphate acyltransferase (C14:0), encoded by WP_067552883.1.
- 1-tetradecanoyl-sn-glycerol 3-phosphate + Myristoyl-ACP (n-C14:0ACP) => Acyl carrier protein + 1,2-ditetradecanoyl-sn-glycerol 3-phosphate in the cytosol. 1-tetradecanoyl-sn-glycerol 3-phosphate O-acyltransferase (n-C14:0) (EC 2.3.1.51), encoded by WP_067558515.1.
- CTP + H+ + 1,2-ditetradecanoyl-sn-glycerol 3-phosphate => CDP-1,2-ditetradecanoylglycerol + Diphosphate in the cytosol. CDP-diacylglycerol synthetase (n-C14:0) (EC 2.7.7.41), encoded by WP_084462766.1.
- CDP-1,2-ditetradecanoylglycerol + Glycerol 3-phosphate => CMP + H+ + Phosphatidylglycerophosphate (ditetradecanoyl, n-C14:0) in the cytosol. Phosphatidylglycerol synthase (n-C14:0), encoded by WP_067554676.1 or WP_084462608.1.
- H2O + Phosphatidylglycerophosphate (ditetradecanoyl, n-C14:0) => Phosphatidylglycerol (ditetradecanoyl, n-C14:0) + Phosphate in the cytosol. Phosphatidylglycerol phosphate phosphatase (n-C14:0), encoded by WP_067554191.1.
- H2O + Tetradecanoyl-phosphate (n-C14:0) => 2 H+ + Phosphate + Tetradecanoate (n-C14:0) in the cytosol. Acylphosphatase (C14:0), encoded by WP_067560281.1.
- 2-Acyl-sn-glycero-3-phosphoethanolamine (n-C14:0) + ATP + Tetradecanoate (n-C14:0) => AMP + Phosphatidylethanolamine (ditetradecanoyl, n-C14:0) + Diphosphate in the cytosol. 2-acyl-glycerophospho-ethanolamine acyltransferase (n-C14:0), encoded by WP_084462635.1 or WP_084462804.1.
- H+ + Phosphate + Cis-tetradec-7-enoyl-[acyl-carrier protein] (n-C14:1) => Acyl carrier protein + Tetradecanoyl-phosphate (n-C14:1) in the cytosol. Acyl-(acyl carrier protein):phosphate acyltransferase (C14:1), encoded by WP_067554263.1 or (WP_067553416.1 and WP_067554263.1).
- Glycerol 3-phosphate + Tetradecanoyl-phosphate (n-C14:1) => 1-tetradec-7-enoyl-sn-glycerol 3-phosphate + H+ + Phosphate in the cytosol. Acyl-phosphate:glycerol-3-phosphate acyltransferase (C14:1), encoded by WP_067552883.1.
- 1-tetradec-7-enoyl-sn-glycerol 3-phosphate + Cis-tetradec-7-enoyl-[acyl-carrier protein] (n-C14:1) => Acyl carrier protein + 1,2-ditetradec-7-enoyl-sn-glycerol 3-phosphate in the cytosol. 1-tetradec-7-enoyl-sn-glycerol 3-phosphate O-acyltransferase (n-C14:1) (EC 2.3.1.51), encoded by WP_067558515.1.
- CTP + H+ + 1,2-ditetradec-7-enoyl-sn-glycerol 3-phosphate => CDP-1,2-ditetradec-7-enoylglycerol + Diphosphate in the cytosol. CDP-diacylglycerol synthetase (n-C14:1) (EC 2.7.7.41), encoded by WP_084462766.1.
- CDP-1,2-ditetradec-7-enoylglycerol + Glycerol 3-phosphate => CMP + H+ + Phosphatidylglycerophosphate (ditetradec-7-enoyl, n-C14:1) in the cytosol. Phosphatidylglycerol synthase (n-C14:1), encoded by WP_067554676.1 or WP_084462608.1.
- H2O + Phosphatidylglycerophosphate (ditetradec-7-enoyl, n-C14:1) => Phosphatidylglycerol (ditetradec-7-enoyl, n-C14:1) + Phosphate in the cytosol. Phosphatidylglycerol phosphate phosphatase (n-C14:1), encoded by WP_067554191.1.
- CDP-1,2-ditetradec-7-enoylglycerol + L-Serine => CMP + H+ + Phosphatidylserine (ditetradec-7-enoyl, n-C14:1) in the cytosol. Phosphatidylserine syntase (n-C14:1), no gene assigned.
- H+ + Phosphatidylserine (ditetradec-7-enoyl, n-C14:1) => CO2 + Phosphatidylethanolamine (ditetradec-7-enoyl, n-C14:1) in the cytosol. Phosphatidylserine decarboxylase (n-C14:1), encoded by WP_084462821.1.
- H2O + Tetradecanoyl-phosphate (n-C14:1) => 2 H+ + Phosphate + Tetradecenoate (n-C14:1) in the cytosol. Acylphosphatase (C14:1), encoded by WP_067560281.1.
- 2-Acyl-sn-glycero-3-phosphoethanolamine (n-C14:1) + ATP + Tetradecenoate (n-C14:1) => AMP + Phosphatidylethanolamine (ditetradec-7-enoyl, n-C14:1) + Diphosphate in the cytosol. 2-acyl-glycerophospho-ethanolamine acyltransferase (n-C14:1), encoded by WP_084462635.1 or WP_084462804.1.
- H+ + Palmitoyl-ACP (n-C16:0ACP) + Phosphate => Acyl carrier protein + Hexadecanoyl-phosphate (n-C16:0) in the cytosol. Acyl-(acyl carrier protein):phosphate acyltransferase (C16:0), encoded by WP_067554263.1 or (WP_067553416.1 and WP_067554263.1).
- Glycerol 3-phosphate + Hexadecanoyl-phosphate (n-C16:0) => 1-hexadecanoyl-sn-glycerol 3-phosphate + H+ + Phosphate in the cytosol. Acyl-phosphate:glycerol-3-phosphate acyltransferase (C16:0), encoded by WP_067552883.1.
- 1-hexadecanoyl-sn-glycerol 3-phosphate + Palmitoyl-ACP (n-C16:0ACP) => Acyl carrier protein + 1,2-dihexadecanoyl-sn-glycerol 3-phosphate in the cytosol. 1-hexadecanoyl-sn-glycerol 3-phosphate O-acyltransferase (n-C16:0) (EC 2.3.1.51), encoded by WP_067551477.1 or WP_067558515.1.
- CTP + H+ + 1,2-dihexadecanoyl-sn-glycerol 3-phosphate => CDP-1,2-dihexadecanoylglycerol + Diphosphate in the cytosol. CDP-diacylglycerol synthetase (n-C16:0) (EC 2.7.7.41), encoded by WP_084462766.1.
- CDP-1,2-dihexadecanoylglycerol + Glycerol 3-phosphate => CMP + H+ + Phosphatidylglycerophosphate (dihexadecanoyl, n-C16:0) in the cytosol. Phosphatidylglycerol synthase (n-C16:0) (EC 2.7.8.5), encoded by WP_067554676.1 or WP_084462608.1.
- H2O + Phosphatidylglycerophosphate (dihexadecanoyl, n-C16:0) => Phosphatidylglycerol (dihexadecanoyl, n-C16:0) + Phosphate in the cytosol. Phosphatidylglycerol phosphate phosphatase (n-C16:0) (EC 3.1.3.27), encoded by WP_067554191.1.
- CDP-1,2-dihexadecanoylglycerol + L-Serine => CMP + H+ + Phosphatidylserine (dihexadecanoyl, n-C16:0) in the cytosol. Phosphatidylserine syntase (n-C16:0) (EC 2.7.8.8), encoded by WP_067558361.1.
- H+ + Phosphatidylserine (dihexadecanoyl, n-C16:0) => CO2 + Phosphatidylethanolamine (dihexadecanoyl, n-C16:0) in the cytosol. Phosphatidylserine decarboxylase (n-C16:0) (EC 4.1.1.65), encoded by WP_084462821.1.
- H2O + Hexadecanoyl-phosphate (n-C16:0) => 2 H+ + Hexadecanoate (n-C16:0) + Phosphate in the cytosol. Acylphosphatase (C16:0), encoded by WP_067560281.1.
- 2-Acyl-sn-glycero-3-phosphoethanolamine (n-C16:0) + ATP + Hexadecanoate (n-C16:0) => AMP + Phosphatidylethanolamine (dihexadecanoyl, n-C16:0) + Diphosphate in the cytosol. 2-acyl-glycerophospho-ethanolamine acyltransferase (n-C16:0) (EC 2.3.1.40), encoded by WP_084462635.1 or WP_084462804.1.
- H+ + Cis-hexadec-9-enoyl-[acyl-carrier protein] (n-C16:1) + Phosphate => Acyl carrier protein + Hexadecanoyl-phosphate (n-C16:1) in the cytosol. Acyl-(acyl carrier protein):phosphate acyltransferase (C16:1), encoded by WP_067554263.1 or (WP_067553416.1 and WP_067554263.1).
- Glycerol 3-phosphate + Hexadecanoyl-phosphate (n-C16:1) => 1-hexadec-9-enoyl-sn-glycerol 3-phosphate + H+ + Phosphate in the cytosol. Acyl-phosphate:glycerol-3-phosphate acyltransferase (C16:1), encoded by WP_067552883.1.
- 1-hexadec-9-enoyl-sn-glycerol 3-phosphate + Cis-hexadec-9-enoyl-[acyl-carrier protein] (n-C16:1) => Acyl carrier protein + 1,2-dihexadec-9-enoyl-sn-glycerol 3-phosphate in the cytosol. 1-hexadec-7-enoyl-sn-glycerol 3-phosphate O-acyltransferase (n-C16:1) (EC 2.3.1.51), encoded by WP_067551477.1 or WP_067558515.1.
- CTP + H+ + 1,2-dihexadec-9-enoyl-sn-glycerol 3-phosphate => CDP-1,2-dihexadec-9-enoylglycerol + Diphosphate in the cytosol. CDP-diacylglycerol synthetase (n-C16:1) (EC 2.7.7.41), encoded by WP_084462766.1.
- CDP-1,2-dihexadec-9-enoylglycerol + Glycerol 3-phosphate => CMP + H+ + Phosphatidylglycerophosphate (dihexadec-9-enoyl, n-C16:1) in the cytosol. Phosphatidylglycerol synthase (n-C16:1) (EC 2.7.8.5), encoded by WP_067554676.1 or WP_084462608.1.
- H2O + Phosphatidylglycerophosphate (dihexadec-9-enoyl, n-C16:1) => Phosphatidylglycerol (dihexadec-9-enoyl, n-C16:1) + Phosphate in the cytosol. Phosphatidylglycerol phosphate phosphatase (n-C16:1) (EC 3.1.3.27), encoded by WP_067554191.1.
- CDP-1,2-dihexadec-9-enoylglycerol + L-Serine => CMP + H+ + Phosphatidylserine (dihexadec-9-enoyl, n-C16:1) in the cytosol. Phosphatidylserine syntase (n-C16:1) (EC 2.7.8.8), no gene assigned.
- H+ + Phosphatidylserine (dihexadec-9-enoyl, n-C16:1) => CO2 + Phosphatidylethanolamine (dihexadec-9enoyl, n-C16:1) in the cytosol. Phosphatidylserine decarboxylase (n-C16:1) (EC 4.1.1.65), encoded by WP_084462821.1.
- H2O + Hexadecanoyl-phosphate (n-C16:1) => 2 H+ + Hexadecenoate (n-C16:1) + Phosphate in the cytosol. Acylphosphatase (C16:1), encoded by WP_067560281.1.
- H+ + Octadecanoyl-ACP (n-C18:0ACP) + Phosphate => Acyl carrier protein + Octadecanoyl-phosphate (n-C18:0) in the cytosol. Acyl-(acyl carrier protein):phosphate acyltransferase (C18:0), encoded by WP_067554263.1 or (WP_067553416.1 and WP_067554263.1).
- Glycerol 3-phosphate + Octadecanoyl-phosphate (n-C18:0) => 1-octadecanoyl-sn-glycerol 3-phosphate + H+ + Phosphate in the cytosol. Acyl-phosphate:glycerol-3-phosphate acyltransferase (C18:0), encoded by WP_067552883.1.
- 1-octadecanoyl-sn-glycerol 3-phosphate + Octadecanoyl-ACP (n-C18:0ACP) => Acyl carrier protein + 1,2-dioctadecanoyl-sn-glycerol 3-phosphate in the cytosol. 1-octadecanoyl-sn-glycerol 3-phosphate O-acyltransferase (n-C18:0) (EC 2.3.1.51), encoded by WP_067551477.1 or WP_067558515.1.
- CTP + H+ + 1,2-dioctadecanoyl-sn-glycerol 3-phosphate => CDP-1,2-dioctadecanoylglycerol + Diphosphate in the cytosol. CDP-diacylglycerol synthetase (n-C18:0) (EC 2.7.7.41), encoded by WP_084462766.1.
- CDP-1,2-dioctadecanoylglycerol + Glycerol 3-phosphate => CMP + H+ + Phosphatidylglycerophosphate (dioctadecanoyl, n-C18:0) in the cytosol. Phosphatidylglycerol synthase (n-C18:0) (EC 2.7.8.5), encoded by WP_067554676.1 or WP_084462608.1.
- H2O + Phosphatidylglycerophosphate (dioctadecanoyl, n-C18:0) => Phosphatidylglycerol (dioctadecanoyl, n-C18:0) + Phosphate in the cytosol. Phosphatidylglycerol phosphate phosphatase (n-C18:0) (EC 3.1.3.27), encoded by WP_067554191.1.
- CDP-1,2-dioctadecanoylglycerol + L-Serine => CMP + H+ + Phosphatidylserine (dioctadecanoyl, n-C18:0) in the cytosol. Phosphatidylserine syntase (n-C18:0) (EC 2.7.8.8), encoded by WP_067558361.1.
- H+ + Phosphatidylserine (dioctadecanoyl, n-C18:0) => CO2 + Phosphatidylethanolamine (dioctadecanoyl, n-C18:0) in the cytosol. Phosphatidylserine decarboxylase (n-C18:0) (EC 4.1.1.65), encoded by WP_084462821.1.
- H2O + Octadecanoyl-phosphate (n-C18:0) => 2 H+ + Octadecanoate (n-C18:0) + Phosphate in the cytosol. Acylphosphatase (C18:0), encoded by WP_067560281.1.
- 2-Acyl-sn-glycero-3-phosphoethanolamine (n-C18:0) + ATP + Octadecanoate (n-C18:0) => AMP + Phosphatidylethanolamine (dioctadecanoyl, n-C18:0) + Diphosphate in the cytosol. 2-acyl-glycerophospho-ethanolamine acyltransferase (n-C18:0) (EC 2.3.1.40), encoded by WP_084462635.1 or WP_084462804.1.
- H+ + Cis-octadec-11-enoyl-[acyl-carrier protein] (n-C18:1) + Phosphate => Acyl carrier protein + Octadecanoyl-phosphate (n-C18:1) in the cytosol. Acyl-(acyl carrier protein):phosphate acyltransferase (C18:1), encoded by WP_067554263.1 or (WP_067553416.1 and WP_067554263.1).
- Glycerol 3-phosphate + Octadecanoyl-phosphate (n-C18:1) => 1-octadec-11-enoyl-sn-glycerol 3-phosphate + H+ + Phosphate in the cytosol. Acyl-phosphate:glycerol-3-phosphate acyltransferase (C18:1), encoded by WP_067552883.1.
- 1-octadec-11-enoyl-sn-glycerol 3-phosphate + Cis-octadec-11-enoyl-[acyl-carrier protein] (n-C18:1) => Acyl carrier protein + 1,2-dioctadec-11-enoyl-sn-glycerol 3-phosphate in the cytosol. 1-octadec-7-enoyl-sn-glycerol 3-phosphate O-acyltransferase (n-C18:1) (EC 2.3.1.51), encoded by WP_067551477.1 or WP_067558515.1.
- CTP + H+ + 1,2-dioctadec-11-enoyl-sn-glycerol 3-phosphate => CDP-1,2-dioctadec-11-enoylglycerol + Diphosphate in the cytosol. CDP-diacylglycerol synthetase (n-C18:1) (EC 2.7.7.41), encoded by WP_084462766.1.
- CDP-1,2-dioctadec-11-enoylglycerol + Glycerol 3-phosphate => CMP + H+ + Phosphatidylglycerophosphate (dioctadec-11-enoyl, n-C18:1) in the cytosol. Phosphatidylglycerol synthase (n-C18:1) (EC 2.7.8.5), encoded by WP_067554676.1 or WP_084462608.1.
- H2O + Phosphatidylglycerophosphate (dioctadec-11-enoyl, n-C18:1) => Phosphatidylglycerol (dioctadec-11-enoyl, n-C18:1) + Phosphate in the cytosol. Phosphatidylglycerol phosphate phosphatase (n-C18:1) (EC 3.1.3.27), encoded by WP_067554191.1.
- CDP-1,2-dioctadec-11-enoylglycerol + L-Serine => CMP + H+ + Phosphatidylserine (dioctadec-11-enoyl, n-C18:1) in the cytosol. Phosphatidylserine syntase (n-C18:1) (EC 2.7.8.8), no gene assigned.
- H+ + Phosphatidylserine (dioctadec-11-enoyl, n-C18:1) => CO2 + Phosphatidylethanolamine (dioctadec-11-enoyl, n-C18:1) in the cytosol. Phosphatidylserine decarboxylase (n-C18:1) (EC 4.1.1.65), encoded by WP_084462821.1.
- H2O + Octadecanoyl-phosphate (n-C18:1) => 2 H+ + Octadecenoate (n-C18:1) + Phosphate in the cytosol. Acylphosphatase (C18:1), encoded by WP_067560281.1.
- 1,2-Diacyl-sn-glycerol (dihexadec-9-enoyl, n-C16:1) + ATP => ADP + H+ + 1,2-dihexadec-9-enoyl-sn-glycerol 3-phosphate in the cytosol. Diacylglycerol kinase (n-C16:1), encoded by WP_067553696.1.
- 1,2-Diacyl-sn-glycerol (dioctadec-11-enoyl, n-C18:1) + ATP => ADP + H+ + 1,2-dioctadec-11-enoyl-sn-glycerol 3-phosphate in the cytosol. Diacylglycerol kinase (n-C18:1), encoded by WP_067553696.1.
- Sn-Glycero-3-phosphocholine + H2O => Choline + Glycerol 3-phosphate + H+ in the cytosol. Glycerophosphodiester phosphodiesterase (Glycerophosphocholine) (EC 3.1.4.46), encoded by WP_067550951.1 or WP_067551250.1.
- Glycerol 3-phosphate + Nicotinamide adenine dinucleotide <=> Dihydroxyacetone phosphate + H+ + Nicotinamide adenine dinucleotide - reduced in the cytosol. Glycerol-3-phosphate dehydrogenase (NAD) (EC 1.1.1.94), encoded by WP_067558420.1 or WP_084462415.1.
- Dihydroxyacetone phosphate + H+ + Nicotinamide adenine dinucleotide phosphate - reduced => Glycerol 3-phosphate + Nicotinamide adenine dinucleotide phosphate in the cytosol. Glycerol-3-phosphate dehydrogenase (NADP) (EC 1.1.1.94), encoded by WP_084462415.1.
- Glycerophosphoserine + H2O => Glycerol 3-phosphate + H+ + L-Serine in the cytosol. Glycerophosphodiester phosphodiesterase (Glycerophosphoserine) (EC 3.1.4.46), encoded by WP_067551250.1.
- Glycerophosphoglycerol + H2O => Glycerol + Glycerol 3-phosphate + H+ in the cytosol. Glycerophosphodiester phosphodiesterase (Glycerophosphoglycerol) (EC 3.1.4.46), encoded by WP_067550951.1 or WP_067551250.1.
- Sn-Glycero-3-phospho-1-inositol + H2O => Glycerol 3-phosphate + H+ + Myo-Inositol in the cytosol. Glycerophosphodiester phosphodiesterase (Glycerophosphoinositol) (EC 3.1.4.44), encoded by WP_067551250.1.
- 2-Acyl-sn-glycero-3-phosphoethanolamine (n-C14:1) + H2O => Sn-Glycero-3-phosphoethanolamine + H+ + Tetradecenoate (n-C14:1) in the cytosol. Lysophospholipase L2 (2-acylglycerophosphoethanolamine, n-C14:1), encoded by WP_067555637.1.
- Sn-Glycero-3-phosphoethanolamine + H2O => Ethanolamine + Glycerol 3-phosphate + H+ in the cytosol. Glycerophosphodiester phosphodiesterase (Glycerophosphoethanolamine) (EC 3.1.4.46), encoded by WP_067550951.1 or WP_067551250.1.
- 2-Acyl-sn-glycero-3-phosphoethanolamine (n-C16:0) + H2O => Sn-Glycero-3-phosphoethanolamine + H+ + Hexadecanoate (n-C16:0) in the cytosol. Lysophospholipase L2 (2-acylglycerophosphoethanolamine, n-C16:0) (EC 3.1.1.5), encoded by WP_067555637.1 or WP_084462417.1.
- 2-Acyl-sn-glycero-3-phosphoethanolamine (n-C18:0) + H2O => Sn-Glycero-3-phosphoethanolamine + H+ + Octadecanoate (n-C18:0) in the cytosol. Lysophospholipase L2 (2-acylglycerophosphoethanolamine, n-C18:0) (EC 3.1.1.5), encoded by WP_067555637.1 or WP_084462417.1.
- H2O + Phosphatidylglycerophosphate (didodecanoyl, n-C12:0) => Phosphatidylglycerol (didodecanoyl, n-C12:0) + Phosphate in the periplasm. Phosphatidylglycerol phosphate phosphatase (periplasm, n-C14:0) (EC 3.1.3.27), encoded by WP_067554191.1.
- 2 Phosphatidylglycerol (didodecanoyl, n-C12:0) <=> Cardiolipin (tetradodecanoyl, n-C12:0) + Glycerol in the periplasm. Cardiolipin synthase (periplasmic, n-C12:0), encoded by WP_084462797.1 or WP_084462849.1.
- Cardiolipin (tetradodecanoyl, n-C12:0) + H2O => H+ + 1,2-didodecanoyl-sn-glycerol 3-phosphate + Phosphatidylglycerol (didodecanoyl, n-C12:0) in the periplasm. Cardiolipin hydrolase (periplasm, n-C12:0), no gene assigned.
- H2O + 1,2-didodecanoyl-sn-glycerol 3-phosphate => 1-dodecanoyl-sn-glycerol 3-phosphate + Dodecanoate (n-C12:0) + H+ in the periplasm. Phospholipase A2 (phosphatidate, n-C12:0) (periplasm) (EC 3.1.1.4), no gene assigned.
- 1-dodecanoyl-sn-glycerol 3-phosphate + H2O => Dodecanoate (n-C12:0) + Glycerol 3-phosphate + H+ in the periplasm. Lysophospholipase L1 (2-acylglycerophosphotidate, n-C12:0) (periplasm) (EC 3.1.1.5), encoded by WP_084462842.1.
- 2 Phosphatidylglycerol (ditetradecanoyl, n-C14:0) <=> Cardiolipin (tetratetradecanoyl, n-C14:0) + Glycerol in the periplasm. Cardiolipin synthase (periplasmic, n-C14:0), encoded by WP_084462797.1 or WP_084462849.1.
- Cardiolipin (tetratetradecanoyl, n-C14:0) + H2O => H+ + 1,2-ditetradecanoyl-sn-glycerol 3-phosphate + Phosphatidylglycerol (ditetradecanoyl, n-C14:0) in the periplasm. Cardiolipin hydrolase (periplasm, n-C14:0), no gene assigned.
- H2O + 1,2-ditetradecanoyl-sn-glycerol 3-phosphate => 1-tetradecanoyl-sn-glycerol 3-phosphate + H+ + Tetradecanoate (n-C14:0) in the periplasm. Phospholipase A2 (phosphatidate, n-C14:0) (periplasm) (EC 3.1.1.4), no gene assigned.
- 1-tetradecanoyl-sn-glycerol 3-phosphate + H2O => Glycerol 3-phosphate + H+ + Tetradecanoate (n-C14:0) in the periplasm. Lysophospholipase L1 (2-acylglycerophosphotidate, n-C14:0) (periplasm) (EC 3.1.1.5), encoded by WP_084462842.1.
- H2O + Phosphatidylglycerol (ditetradecanoyl, n-C14:0) => 1-Acyl-sn-glycero-3-phosphoglycerol (n-C14:0) + H+ + Tetradecanoate (n-C14:0) in the periplasm. Phospholipase A2 (phosphatidylglycerol, n-C14:0) (periplasm), no gene assigned.
- 1-Acyl-sn-glycero-3-phosphoglycerol (n-C14:0) + H2O => Glycerophosphoglycerol + H+ + Tetradecanoate (n-C14:0) in the periplasm. Lysophospholipase L1 (2-acylglycerophosphoglycerol, n-C14:0) (periplasm), encoded by WP_084462842.1.
- 2 Phosphatidylglycerol (ditetradec-7-enoyl, n-C14:1) <=> Cardiolipin (tetratetradec-7-enoyl, n-C14:1) + Glycerol in the periplasm. Cardiolipin synthase (periplasmic, n-C14:1), encoded by WP_084462797.1 or WP_084462849.1.
- Cardiolipin (tetratetradec-7-enoyl, n-C14:1) + H2O => H+ + 1,2-ditetradec-7-enoyl-sn-glycerol 3-phosphate + Phosphatidylglycerol (ditetradec-7-enoyl, n-C14:1) in the periplasm. Cardiolipin hydrolase (periplasm, n-C14:1), no gene assigned.
- H2O + 1,2-ditetradec-7-enoyl-sn-glycerol 3-phosphate => 1-tetradec-7-enoyl-sn-glycerol 3-phosphate + H+ + Tetradecenoate (n-C14:1) in the periplasm. Phospholipase A2 (phosphatidate, n-C14:1) (periplasm) (EC 3.1.1.4), no gene assigned.
- 1-tetradec-7-enoyl-sn-glycerol 3-phosphate + H2O => Glycerol 3-phosphate + H+ + Tetradecenoate (n-C14:1) in the periplasm. Lysophospholipase L1 (2-acylglycerophosphotidate, n-C14:1) (periplasm) (EC 3.1.1.5), encoded by WP_084462842.1.
- 2 Phosphatidylglycerol (dihexadecanoyl, n-C16:0) <=> Cardiolipin (tetrahexadecanoyl, n-C16:0) + Glycerol in the periplasm. Cardiolipin synthase (periplasmic, n-C16:0), encoded by WP_084462797.1 or WP_084462849.1.
- Cardiolipin (tetrahexadecanoyl, n-C16:0) + H2O => H+ + 1,2-dihexadecanoyl-sn-glycerol 3-phosphate + Phosphatidylglycerol (dihexadecanoyl, n-C16:0) in the periplasm. Cardiolipin hydrolase (periplasm, n-C16:0), no gene assigned.
- H2O + 1,2-dihexadecanoyl-sn-glycerol 3-phosphate => 1-hexadecanoyl-sn-glycerol 3-phosphate + H+ + Hexadecanoate (n-C16:0) in the periplasm. Phospholipase A2 (phosphatidate, n-C16:0) (periplasm) (EC 3.1.1.4), no gene assigned.
- 1-hexadecanoyl-sn-glycerol 3-phosphate + H2O => Glycerol 3-phosphate + H+ + Hexadecanoate (n-C16:0) in the periplasm. Lysophospholipase L1 (2-acylglycerophosphotidate, n-C16:0) (periplasm) (EC 3.1.1.5), encoded by WP_084462842.1.
- 2 Phosphatidylglycerol (dihexadec-9-enoyl, n-C16:1) <=> Cardiolipin (tetrahexadec-9-enoyl, n-C16:1) + Glycerol in the periplasm. Cardiolipin synthase (periplasmic, n-C16:1), encoded by WP_084462797.1 or WP_084462849.1.
- Cardiolipin (tetrahexadec-9-enoyl, n-C16:1) + H2O => H+ + 1,2-dihexadec-9-enoyl-sn-glycerol 3-phosphate + Phosphatidylglycerol (dihexadec-9-enoyl, n-C16:1) in the periplasm. Cardiolipin hydrolase (periplasm, n-C16:1), no gene assigned.
- H2O + 1,2-dihexadec-9-enoyl-sn-glycerol 3-phosphate => 1-hexadec-9-enoyl-sn-glycerol 3-phosphate + H+ + Hexadecenoate (n-C16:1) in the periplasm. Phospholipase A2 (phosphatidate, n-C16:1) (periplasm), no gene assigned.
- 1-hexadec-9-enoyl-sn-glycerol 3-phosphate + H2O => Glycerol 3-phosphate + H+ + Hexadecenoate (n-C16:1) in the periplasm. Lysophospholipase L1 (2-acylglycerophosphotidate, n-C16:1) (periplasm), encoded by WP_084462842.1.
- 2 Phosphatidylglycerol (dioctadecanoyl, n-C18:0) <=> Cardiolipin (tetraoctadecanoyl, n-C18:0) + Glycerol in the periplasm. Cardiolipin synthase (periplasmic, n-C18:0), encoded by WP_084462797.1 or WP_084462849.1.
- Cardiolipin (tetraoctadecanoyl, n-C18:0) + H2O => H+ + 1,2-dioctadecanoyl-sn-glycerol 3-phosphate + Phosphatidylglycerol (dioctadecanoyl, n-C18:0) in the periplasm. Cardiolipin hydrolase (periplasm, n-C18:0), no gene assigned.
- H2O + 1,2-dioctadecanoyl-sn-glycerol 3-phosphate => 1-octadecanoyl-sn-glycerol 3-phosphate + H+ + Octadecanoate (n-C18:0) in the periplasm. Phospholipase A2 (phosphatidate, n-C18:0) (periplasm) (EC 3.1.1.4), no gene assigned.
- 1-octadecanoyl-sn-glycerol 3-phosphate + H2O => Glycerol 3-phosphate + H+ + Octadecanoate (n-C18:0) in the periplasm. Lysophospholipase L1 (2-acylglycerophosphotidate, n-C18:0) (periplasm) (EC 3.1.1.5), encoded by WP_084462842.1.
- 2 Phosphatidylglycerol (dioctadec-11-enoyl, n-C18:1) <=> Cardiolipin (tetraoctadec-11-enoyl, n-C18:1) + Glycerol in the periplasm. Cardiolipin synthase (periplasmic, n-C18:1), encoded by WP_084462797.1 or WP_084462849.1.
- Cardiolipin (tetraoctadec-11-enoyl, n-C18:1) + H2O => H+ + 1,2-dioctadec-11-enoyl-sn-glycerol 3-phosphate + Phosphatidylglycerol (dioctadec-11-enoyl, n-C18:1) in the periplasm. Cardiolipin hydrolase (periplasm, n-C18:1), no gene assigned.
- H2O + 1,2-dioctadec-11-enoyl-sn-glycerol 3-phosphate => 1-octadec-11-enoyl-sn-glycerol 3-phosphate + H+ + Octadecenoate (n-C18:1) in the periplasm. Phospholipase A2 (phosphatidate, n-C18:1) (periplasm), no gene assigned.
- 1-octadec-11-enoyl-sn-glycerol 3-phosphate + H2O => Glycerol 3-phosphate + H+ + Octadecenoate (n-C18:1) in the periplasm. Lysophospholipase L1 (2-acylglycerophosphotidate, n-C18:1) (periplasm), encoded by WP_084462842.1.
- H2O + Phosphatidylglycerophosphate (ditetradecanoyl, n-C14:0) => Phosphatidylglycerol (ditetradecanoyl, n-C14:0) + Phosphate in the periplasm. Phosphatidylglycerol phosphate phosphatase (periplasm, n-C14:0), encoded by WP_067554191.1.
- H2O + Phosphatidylglycerophosphate (ditetradec-7-enoyl, n-C14:1) => Phosphatidylglycerol (ditetradec-7-enoyl, n-C14:1) + Phosphate in the periplasm. Phosphatidylglycerol phosphate phosphatase (periplasm, n-C14:1), encoded by WP_067554191.1.
- H2O + Phosphatidylglycerophosphate (dihexadecanoyl, n-C16:0) => Phosphatidylglycerol (dihexadecanoyl, n-C16:0) + Phosphate in the periplasm. Phosphatidylglycerol phosphate phosphatase (periplasm, n-C16:0) (EC 3.1.3.27), encoded by WP_067554191.1.
- H2O + Phosphatidylglycerophosphate (dihexadec-9-enoyl, n-C16:1) => Phosphatidylglycerol (dihexadec-9-enoyl, n-C16:1) + Phosphate in the periplasm. Phosphatidylglycerol phosphate phosphatase (periplasm, n-C16:1) (EC 3.1.3.27), encoded by WP_067554191.1.
- H2O + Phosphatidylglycerophosphate (dioctadecanoyl, n-C18:0) => Phosphatidylglycerol (dioctadecanoyl, n-C18:0) + Phosphate in the periplasm. Phosphatidylglycerol phosphate phosphatase (periplasm, n-C18:0) (EC 3.1.3.27), encoded by WP_067554191.1.
- H2O + Phosphatidylglycerophosphate (dioctadec-11-enoyl, n-C18:1) => Phosphatidylglycerol (dioctadec-11-enoyl, n-C18:1) + Phosphate in the periplasm. Phosphatidylglycerol phosphate phosphatase (periplasm, n-C18:1) (EC 3.1.3.27), encoded by WP_067554191.1.
- H2O + Phosphatidylethanolamine (didodecanoyl, n-C12:0) => 2-Acyl-sn-glycero-3-phosphoethanolamine (n-C12:0) + Dodecanoate (n-C12:0) + H+ in the periplasm. Phospholipase A1 (phosphatidylethanolamine, n-C12:0) (periplasm), no gene assigned.
- H2O + Phosphatidylethanolamine (ditetradecanoyl, n-C14:0) => 2-Acyl-sn-glycero-3-phosphoethanolamine (n-C14:0) + H+ + Tetradecanoate (n-C14:0) in the periplasm. Phospholipase A1 (phosphatidylethanolamine, n-C14:0) (periplasm), no gene assigned.
- H2O + Phosphatidylethanolamine (ditetradec-7-enoyl, n-C14:1) => 2-Acyl-sn-glycero-3-phosphoethanolamine (n-C14:1) + H+ + Tetradecenoate (n-C14:1) in the periplasm. Phospholipase A1 (phosphatidylethanolamine, n-C14:1) (periplasm), no gene assigned.
- H2O + Phosphatidylethanolamine (dihexadecanoyl, n-C16:0) => 1-Acyl-sn-glycero-3-phosphoethanolamine (n-C16:0) + H+ + Hexadecanoate (n-C16:0) in the periplasm. Phospholipase A2 (phosphatidylethanolamine, n-C16:0) (periplasm), no gene assigned.
- 1-Acyl-sn-glycero-3-phosphoethanolamine (n-C16:0) + H2O => Sn-Glycero-3-phosphoethanolamine + H+ + Hexadecanoate (n-C16:0) in the periplasm. Lysophospholipase L1 (2-acylglycerophosphoethanolamine, n-C16:0) (periplasm), encoded by WP_084462842.1.
- H2O + Phosphatidylethanolamine (dioctadecanoyl, n-C18:0) => 1-Acyl-sn-glycero-3-phosphoethanolamine (n-C18:0) + H+ + Octadecanoate (n-C18:0) in the periplasm. Phospholipase A2 (phosphatidylethanolamine, n-C18:0) (periplasm), no gene assigned.
- 1-Acyl-sn-glycero-3-phosphoethanolamine (n-C18:0) + H2O => Sn-Glycero-3-phosphoethanolamine + H+ + Octadecanoate (n-C18:0) in the periplasm. Lysophospholipase L1 (2-acylglycerophosphoethanolamine, n-C18:0) (periplasm), encoded by WP_084462842.1.

Genes: WP_084462635.1, WP_084462804.1, WP_067554263.1, WP_067553416.1, WP_067551477.1, WP_067558515.1, WP_067552883.1, WP_067560281.1, WP_084462797.1, WP_084462849.1, WP_067553696.1, WP_084462766.1, WP_067558420.1, WP_084462415.1, WP_067550951.1, WP_067551250.1, WP_084462842.1, WP_067555637.1, WP_084462417.1, WP_067554191.1, WP_067554676.1, WP_084462608.1, WP_084462821.1, WP_067558361.1